Organism: Takifugu rubripes. Proteins placed by automatic annotation (unreviewed entries).

Sub-pathway: myo-inositol from D-glucose 6-phosphate
Step 1 of 2: inositol-3-phosphate synthase (EC 5.5.1.4). Genes: LOC101064969 (H2UUL2)
  D-glucose 6-phosphate = 1D-myo-inositol 3-phosphate [RHEA:10716]
Step 2 of 2: inositol-phosphate phosphatase (EC 3.1.3.25). Genes: LOC101071990 (H2S9P0), LOC101076241 (A0A674NPA6)
  a myo-inositol phosphate + H2O = myo-inositol + phosphate [RHEA:24056]
Step 2 of 2: inositol-phosphate phosphatase (EC 3.1.3.25); D-galactose 1-phosphate phosphatase (EC 3.1.3.94). Genes: LOC115246443 (A0A674P5W7)
  a myo-inositol phosphate + H2O = myo-inositol + phosphate [RHEA:24056]
  glycerol 2-phosphate + H2O = glycerol + phosphate [RHEA:13105]
  1D-myo-inositol 5-phosphate + H2O = myo-inositol + phosphate [RHEA:44156]
  1D-myo-inositol 6-phosphate + H2O = myo-inositol + phosphate [RHEA:44160]
  1D-myo-inositol 1-phosphate + H2O = myo-inositol + phosphate [RHEA:27670]
  alpha-D-galactose 1-phosphate + H2O = D-galactose + phosphate [RHEA:29315]
  1D-myo-inositol 2-phosphate + H2O = myo-inositol + phosphate [RHEA:44152]
  adenosine 2'-phosphate + H2O = adenosine + phosphate [RHEA:37343]
  1D-myo-inositol 3-phosphate + H2O = myo-inositol + phosphate [RHEA:30739]
  1D-myo-inositol 4-phosphate + H2O = myo-inositol + phosphate [RHEA:30735]
  alpha-D-glucose 1-phosphate + H2O = D-glucose + phosphate [RHEA:19933]
  D-glucose 6-phosphate + H2O = D-glucose + phosphate [RHEA:16689]
  beta-D-fructose 1-phosphate + H2O = D-fructose + phosphate [RHEA:35603]
  scyllo-inositol 1-phosphate + H2O = scyllo-inositol + phosphate [RHEA:82131]
Step 2 of 2: inositol-phosphate phosphatase (EC 3.1.3.25); D-galactose 1-phosphate phosphatase (EC 3.1.3.94). Genes: LOC115246443 (H2SEC5)
  a myo-inositol phosphate + H2O = myo-inositol + phosphate [RHEA:24056]
  alpha-D-galactose 1-phosphate + H2O = D-galactose + phosphate [RHEA:29315]
  1D-myo-inositol 3-phosphate + H2O = myo-inositol + phosphate [RHEA:30739]
  1D-myo-inositol 2-phosphate + H2O = myo-inositol + phosphate [RHEA:44152]
  1D-myo-inositol 1-phosphate + H2O = myo-inositol + phosphate [RHEA:27670]
  alpha-D-glucose 1-phosphate + H2O = D-glucose + phosphate [RHEA:19933]
  1D-myo-inositol 4-phosphate + H2O = myo-inositol + phosphate [RHEA:30735]
  1D-myo-inositol 6-phosphate + H2O = myo-inositol + phosphate [RHEA:44160]
  adenosine 2'-phosphate + H2O = adenosine + phosphate [RHEA:37343]
  1D-myo-inositol 5-phosphate + H2O = myo-inositol + phosphate [RHEA:44156]
  glycerol 2-phosphate + H2O = glycerol + phosphate [RHEA:13105]
  scyllo-inositol 1-phosphate + H2O = scyllo-inositol + phosphate [RHEA:82131]
  D-glucose 6-phosphate + H2O = D-glucose + phosphate [RHEA:16689]
  beta-D-fructose 1-phosphate + H2O = D-fructose + phosphate [RHEA:35603]
Step 2 of 2: inositol-phosphate phosphatase (EC 3.1.3.25); D-galactose 1-phosphate phosphatase (EC 3.1.3.94). Genes: LOC101071543 (H2S9P1)
  a myo-inositol phosphate + H2O = myo-inositol + phosphate [RHEA:24056]
  1D-myo-inositol 3-phosphate + H2O = myo-inositol + phosphate [RHEA:30739]
  1D-myo-inositol 5-phosphate + H2O = myo-inositol + phosphate [RHEA:44156]
  alpha-D-galactose 1-phosphate + H2O = D-galactose + phosphate [RHEA:29315]
  glycerol 2-phosphate + H2O = glycerol + phosphate [RHEA:13105]
  1D-myo-inositol 4-phosphate + H2O = myo-inositol + phosphate [RHEA:30735]
  1D-myo-inositol 1-phosphate + H2O = myo-inositol + phosphate [RHEA:27670]
  1D-myo-inositol 2-phosphate + H2O = myo-inositol + phosphate [RHEA:44152]
  alpha-D-glucose 1-phosphate + H2O = D-glucose + phosphate [RHEA:19933]
  adenosine 2'-phosphate + H2O = adenosine + phosphate [RHEA:37343]
  1D-myo-inositol 6-phosphate + H2O = myo-inositol + phosphate [RHEA:44160]
  D-glucose 6-phosphate + H2O = D-glucose + phosphate [RHEA:16689]
  scyllo-inositol 1-phosphate + H2O = scyllo-inositol + phosphate [RHEA:82131]
  beta-D-fructose 1-phosphate + H2O = D-fructose + phosphate [RHEA:35603]
Step 2 of 2: inositol-phosphate phosphatase (EC 3.1.3.25); D-galactose 1-phosphate phosphatase (EC 3.1.3.94). Genes: LOC115246443 (A0A674PQP3)
  a myo-inositol phosphate + H2O = myo-inositol + phosphate [RHEA:24056]
  1D-myo-inositol 5-phosphate + H2O = myo-inositol + phosphate [RHEA:44156]
  alpha-D-galactose 1-phosphate + H2O = D-galactose + phosphate [RHEA:29315]
  1D-myo-inositol 4-phosphate + H2O = myo-inositol + phosphate [RHEA:30735]
  1D-myo-inositol 3-phosphate + H2O = myo-inositol + phosphate [RHEA:30739]
  glycerol 2-phosphate + H2O = glycerol + phosphate [RHEA:13105]
  adenosine 2'-phosphate + H2O = adenosine + phosphate [RHEA:37343]
  1D-myo-inositol 6-phosphate + H2O = myo-inositol + phosphate [RHEA:44160]
  alpha-D-glucose 1-phosphate + H2O = D-glucose + phosphate [RHEA:19933]
  1D-myo-inositol 1-phosphate + H2O = myo-inositol + phosphate [RHEA:27670]
  1D-myo-inositol 2-phosphate + H2O = myo-inositol + phosphate [RHEA:44152]
  beta-D-fructose 1-phosphate + H2O = D-fructose + phosphate [RHEA:35603]
  D-glucose 6-phosphate + H2O = D-glucose + phosphate [RHEA:16689]
  scyllo-inositol 1-phosphate + H2O = scyllo-inositol + phosphate [RHEA:82131]

Not placed at a step:
Other members. Genes: ENSTRUG00000027767.1 (A0A674PD58)

Pathway: myo-inositol biosynthesis (polyol metabolism) in Takifugu rubripes.
